Methane metabolism in unclassified Bilophila (metagenomic species pangenome msp_0253)
Subsystem of Gut microbiome atlas model msp_0253, a genome-scale metabolic model of unclassified Bilophila (metagenomic species pangenome msp_0253). It holds 7 reactions.
The model file names no subsystems; reactions are grouped by the subsystem or pathway that their identifiers have in BiGG, VMH, KEGG or MetaCyc, so a group may be only a fragment of its pathway.

- Coenzyme F420 + H2 -> Reduced coenzyme F420 in the cytosol. Hydrogen:(acceptor) oxidoreductase (EC 1.12.98.1), no gene assigned.
- H2O + CO + Oxidizedferredoxin <-> CO2 + 3 H+ + Reducedferredoxin in the cytosol. carbon-monoxide,water:ferredoxin oxidoreductase (EC 1.2.7.4), no gene assigned.
- H2O + Formylmethanofuran <-> Formate + Methanofuran in the cytosol. rxn07849 (EC 1.2.99.5), no gene assigned.
- NADP + Formate -> NADPH + CO2 in the cytosol. Formate:NADP+ oxidoreductase (EC 1.2.1.43), no gene assigned.
- ATP + D-fructose-6-phosphate -> ADP + D-fructose-1,6-bisphosphate in the cytosol. ATP:D-fructose-6-phosphate 1-phosphotransferase (EC 2.7.1.11), no gene assigned.
- H2O + D-fructose-1,6-bisphosphate -> Phosphate + H+ + D-fructose-6-phosphate in the cytosol. D-Fructose-1,6-bisphosphate 1-phosphohydrolase (EC 3.1.3.11), no gene assigned.
- D-fructose-1,6-bisphosphate <-> Glycerone-phosphate + Glyceraldehyde3-phosphate in the cytosol. D-Fructose-1,6-bisphosphate D-glyceraldehyde-3-phosphate-lyase (EC 4.1.2.13), no gene assigned.